Glyoxylate cycle in Cellulomonas composti

Class: Carbohydrate metabolism. Proteins placed by automatic annotation (unreviewed entries).

Sub-pathway: (S)-malate from isocitrate
Step 2 of 2: malate synthase (EC 2.3.3.9). Genes: aceB (CCO02nite_16130, A0A511JAD1)
  glyoxylate + acetyl-CoA + H2O = (S)-malate + CoA + H(+) [RHEA:18181]
